Ubiquinone biosynthesis in Halovulum dunhuangense

Class: Cofactor biosynthesis. Proteins placed by automatic annotation (unreviewed entries).

Member: 4-hydroxybenzoate polyprenyltransferase (EC 2.5.1.39). Genes: ubiA (HMH01_04385, A0A849KRG9)
  all-trans-octaprenyl diphosphate + 4-hydroxybenzoate = 4-hydroxy-3-(all-trans-octaprenyl)benzoate + diphosphate [RHEA:27782]
Member: 2-methoxy-6-polyprenyl-1,4-benzoquinol methylase (EC 2.1.1.201); demethylmenaquinone methyltransferase (EC 2.1.1.163). Genes: ubiE (HMH01_01575, A0A849KYC9)
  a 2-methoxy-6-(all-trans-polyprenyl)benzene-1,4-diol + S-adenosyl-L-methionine = a 5-methoxy-2-methyl-3-(all-trans-polyprenyl)benzene-1,4-diol + S-adenosyl-L-homocysteine + H(+) [RHEA:28286]
  a 2-demethylmenaquinol + S-adenosyl-L-methionine = a menaquinol + S-adenosyl-L-homocysteine + H(+) [RHEA:42640]
Member: 3-demethylubiquinol 3-O-methyltransferase (EC 2.1.1.64); 2-polyprenyl-6-hydroxyphenol methylase (EC 2.1.1.222). Genes: ubiG (HMH01_02125, A0A849KVT2)
  a 3-demethylubiquinol + S-adenosyl-L-methionine = a ubiquinol + S-adenosyl-L-homocysteine + H(+) [RHEA:44380]
  a 3-(all-trans-polyprenyl)benzene-1,2-diol + S-adenosyl-L-methionine = a 2-methoxy-6-(all-trans-polyprenyl)phenol + S-adenosyl-L-homocysteine + H(+) [RHEA:31411]
Other members. Genes: HMH01_00370 (A0A849KUC3), ubiB (HMH01_01570, A0A849KVK4), HMH01_10860 (A0A849L457)
